Translation factors in Solidesulfovibrio magneticus RS-1

Genome GCF_000010665.1 (Thermodesulfobacteriota); 13 of 21 orthologous groups present.

- SUI1, Translation initiation factor 1 (eIF-1/SUI1) (COG0023): DMR_RS14180 (WP_015861606.1, 120 aa)
- TufA, Translation elongation factor EF-Tu, a GTPase (COG0050): DMR_RS05575 (WP_015859931.1, 397 aa)
- Pth, Peptidyl-tRNA hydrolase (COG0193; EC 3.1.1.29): DMR_RS14120 (WP_232502801.1, 217 aa)
- PrfA, Protein chain release factor RF1 (COG0216): DMR_RS14965 (WP_015861773.1, 357 aa)
- Efp, Translation elongation factor P (EF-P)/translation initiation factor 5A (eIF-5A) (COG0231): DMR_RS11455 (WP_015861069.1, 185 aa)
- Tsf, Translation elongation factor EF-Ts (COG0264): DMR_RS17765 (WP_015862424.1, 200 aa)
- InfC, Translation initiation factor IF-3 (COG0290): DMR_RS04790 (WP_043572667.1, 180 aa)
- InfA, Translation initiation factor IF-1 (COG0361): DMR_RS09820 (WP_006918952.1, 72 aa)
- FusA, Translation elongation factor EF-G, a GTPase (COG0480): DMR_RS05570 (WP_015859930.1, 690 aa), DMR_RS10300 (WP_015860844.1, 681 aa), DMR_RS21445 (WP_015863146.1, 689 aa)
- InfB, Translation initiation factor IF-2, a GTPase (COG0532): DMR_RS15130 (WP_043600813.1, 966 aa)
- PrfB, Protein chain release factor PrfB (COG1186): DMR_RS12480 (WP_173362478.1, 370 aa), DMR_RS20915 (WP_043601308.1, 140 aa)
- SelB, Selenocysteine-specific translation elongation factor SelB (COG3276): DMR_RS14575 (WP_043600773.1, 639 aa)
- PrfC, Peptide chain release factor RF-3 (COG4108): DMR_RS20425 (WP_015862948.1, 539 aa)
Not found in this genome: SUI2 (COG1093), GCD2 (COG1184), eRF1 (COG1503), GCD7 (COG1601), TIF6 (COG1976), EFB1 (COG2092), TEF1 (COG5256), GCD11 (COG5257)
